A KEGG organism pathway
Organism: Pyricularia oryzae (Eukaryotes > Fungi > Ascomycetes > Sordariomycetes)
Genes are placed on KEGG's reference pathway by orthology. The organism may not use every step.

## Genes
* MGG_01235: hypothetical protein [K03122]
* MGG_06107: transcription initiation factor IIA gamma chain [K03123]
* MGG_05370: transcription initiation factor IIB [K03124]
* MGG_15601: TATA-box-binding protein [K03120]
* MGG_01207: transcription initiation factor TFIID subunit 1 [K23358; EC 2.3.1.48]
* MGG_03637: TATA-binding protein associated factor Taf2 [K03128]
* MGG_01266: hypothetical protein [K03132]
* MGG_01265: hypothetical protein [K14650]
* MGG_09574: hypothetical protein [K03134]
* MGG_06742: hypothetical protein [K03130]
* MGG_00885: hypothetical protein [K03126]
* MGG_04877: transcription initiation factor TFIID subunit 6 [K03131]
* MGG_01310: hypothetical protein [K03133]
* MGG_05204: transcription initiation factor TFIID subunit 14 [K03140]
* MGG_09459: hypothetical protein [K03135]
* MGG_03956: hypothetical protein [K03127]
* MGG_06909: hypothetical protein [K03136]
* MGG_06509: transcription initiation factor IIE subunit beta [K03137]
* MGG_11130: hypothetical protein [K03138]
* MGG_04761: hypothetical protein [K03139; EC 5.6.2.-]
* MGG_03192: RNA polymerase II transcription factor B subunit 1 [K03141]
* MGG_06690: RNA polymerase TFIIH complex subunit Ssl1 [K03142]
* MGG_03877: RNA polymerase II transcription factor B subunit 4 [K03143]
* MGG_00397: RNA polymerase II transcription factor B subunit 2 [K03144]
* MGG_06470: DNA repair helicase RAD25 [K10843; EC 5.6.2.4]
* MGG_03132: DNA repair helicase rad15 [K10844; EC 5.6.2.3]
* MGG_15089: hypothetical protein [K10845]
* MGG_13401: CMGC/CDK/CDK7 protein kinase [K02202; EC 2.7.11.22, 2.7.11.23]
* MGG_03605: CDK-activating kinase assembly factor MAT1 [K10842]
* MGG_15176: cyclin-H [K06634]

Name of this pathway: Basal transcription factors - Pyricularia oryzae
KEGG pathway mgr03022
Class: Genetic Information Processing > Transcription
